A KEGG organism pathway
Organism: Pteronotus mesoamericanus (Parnell's mustached bat) (Eukaryotes > Animals > Mammals > Chiroptera)
The steps and any description are KEGG's general ones. This genome's genes are matched to them by orthology.

Interactions and regulation (reference wiring, genes placed by orthology):
  Key: -> activation, -| inhibition, => induced expression, =| repressed expression, --- binding, -+- dissociation, ..> indirect effect, -/- lost interaction, ... state change.
  D-Fructose -> PIK3R3 group (PIK3R3, PIK3R1, PIK3R2, PIK3CD, PIK3CA, PIK3CB)
  PIK3R3 group -> Phosphatidylinositol-3,4,5-trisphosphate
  Phosphatidylinositol-3,4,5-trisphosphate -> AKT1/AKT3/AKT2
  AKT1/AKT3/AKT2 -> SLC2A5 (indirect effect)
  the complex of TAS1R2 + TAS1R3 -> GNAT3
  GNAT3 -> PLCB2 group (PLCB2, PLCB3, PLCB4, PLCB1)
  PLCB2 group -> Diacylglycerol
  Diacylglycerol -> PRKCB
  PRKCB -> SLC2A2 (indirect effect)

Genes:
  HK3 (129066336): hexokinase-3 [K00844; EC 2.7.1.1]
  HKDC1 (129069782): hexokinase HKDC1 [K00844; EC 2.7.1.1]
  HK1 (129069925): hexokinase-1 isoform X1 [K00844; EC 2.7.1.1]
  HK2 (129086805): hexokinase-2 [K00844; EC 2.7.1.1]
  PIK3CD (129075675): phosphatidylinositol 4,5-bisphosphate 3-kinase catalytic subunit delta isoform isoform X1 [K00922; EC 2.7.1.153]
  PIK3CA (129076577): phosphatidylinositol 4,5-bisphosphate 3-kinase catalytic subunit alpha isoform [K00922; EC 2.7.1.153]
  PIK3CB (129088291): phosphatidylinositol 4,5-bisphosphate 3-kinase catalytic subunit beta isoform [K00922; EC 2.7.1.153]
  G6PC2 (129061695): glucose-6-phosphatase 2 isoform X1 [K01084; EC 3.1.3.9]
  G6PC3 (129086656): glucose-6-phosphatase 3 isoform X1 [K01084; EC 3.1.3.9]
  G6PC1 (129086886): glucose-6-phosphatase catalytic subunit 1 [K01084; EC 3.1.3.9]
  129063970: alpha-amylase [K01176; EC 3.2.1.1]
  SI (129073206): sucrase-isomaltase, intestinal [K01203; EC 3.2.1.48, 3.2.1.10]
  LCT (129061964): lactase/phlorizin hydrolase [K01229; EC 3.2.1.108, 3.2.1.62]
  FXYD2 (129085923): sodium/potassium-transporting ATPase subunit gamma isoform X1 [K01538]
  129062260: sodium/potassium-transporting ATPase subunit alpha-2 isoform X1 [K01539; EC 7.2.2.13]
  129062319: sodium/potassium-transporting ATPase subunit alpha-4 isoform X1 [K01539; EC 7.2.2.13]
  ATP1A1 (129063843): sodium/potassium-transporting ATPase subunit alpha-1 [K01539; EC 7.2.2.13]
  ATP1A3 (129075409): sodium/potassium-transporting ATPase subunit alpha-3 [K01539; EC 7.2.2.13]
  ATP1B4 (129065423): protein ATP1B4 isoform X1 [K01540]
  ATP1B2 (129072291): sodium/potassium-transporting ATPase subunit beta-2 [K01540]
  ATP1B1 (129082056): sodium/potassium-transporting ATPase subunit beta-1 [K01540]
  ATP1B3 (129087864): sodium/potassium-transporting ATPase subunit beta-3 [K01540]
  PIK3R3 (129069407): phosphatidylinositol 3-kinase regulatory subunit gamma isoform X1 [K02649]
  PIK3R1 (129074590): phosphatidylinositol 3-kinase regulatory subunit alpha isoform X1 [K02649]
  PIK3R2 (129074969): phosphatidylinositol 3-kinase regulatory subunit beta [K02649]
  AKT1 (129066231): RAC-alpha serine/threonine-protein kinase [K04456; EC 2.7.11.1]
  AKT3 (129073033): RAC-gamma serine/threonine-protein kinase [K04456; EC 2.7.11.1]
  AKT2 (129076641): RAC-beta serine/threonine-protein kinase [K04456; EC 2.7.11.1]
  TAS1R2 (129075565): taste receptor type 1 member 2 [K04625]
  TAS1R3 (129078775): taste receptor type 1 member 3 [K04626]
  CACNA1D (129088299): voltage-dependent L-type calcium channel subunit alpha-1D isoform X1 [K04851]
  PLCB2 (129064066): 1-phosphatidylinositol 4,5-bisphosphate phosphodiesterase beta-2 [K05858; EC 3.1.4.11]
  PLCB3 (129068613): 1-phosphatidylinositol 4,5-bisphosphate phosphodiesterase beta-3 [K05858; EC 3.1.4.11]
  PLCB4 (129070855): 1-phosphatidylinositol 4,5-bisphosphate phosphodiesterase beta-4 isoform X1 [K05858; EC 3.1.4.11]
  PLCB1 (129070857): 1-phosphatidylinositol 4,5-bisphosphate phosphodiesterase beta-1 isoform X1 [K05858; EC 3.1.4.11]
  SLC2A2 (129076313): solute carrier family 2, facilitated glucose transporter member 2 [K07593]
  SLC2A5 (129075603): solute carrier family 2, facilitated glucose transporter member 5 [K08143]
  SLC37A4 (129085948): glucose-6-phosphate exchanger SLC37A4 isoform X1 [K08171]
  MGAM2 (129063250): putative maltase-glucoamylase-like protein FLJ16351 [K12047; EC 3.2.1.20, 3.2.1.3]
  MGAM (129063475): maltase-glucoamylase [K12047; EC 3.2.1.20, 3.2.1.3]
  SLC5A1 (129087128): sodium/glucose cotransporter 1 isoform X1 [K14158]
  PRKCB (129076731): protein kinase C beta type isoform X1 [K19662; EC 2.7.11.13]
  GNAT3 (129062949): guanine nucleotide-binding protein G(t) subunit alpha 3 [K19729]

Name of this pathway: Carbohydrate digestion and absorption - Pteronotus mesoamericanus (Parnell's mustached bat)
KEGG pathway ppam04973
Class: Organismal Systems > Digestive system
